Protein lipoylation via endogenous pathway in Erysiphe neolycopersici

Class: Protein modification. Proteins placed by automatic annotation (unreviewed entries).

Sub-pathway: protein N(6)-(lipoyl)lysine from octanoyl-[acyl-carrier-protein]
Step 2 of 2: lipoyl synthase (EC 2.8.1.8). Genes: OnM2_082009 (A0A420HFP2)
  [[Fe-S] cluster scaffold protein carrying a second [4Fe-4S](2+) cluster] + N(6)-octanoyl-L-lysyl-[protein] + 2 oxidized [2Fe-2S]-[ferredoxin] + 2 S-adenosyl-L-methionine + 4 H(+) = [[Fe-S] cluster scaffold protein] + N(6)-[(R)-dihydrolipoyl]-L-lysyl-[protein] + 4 Fe(3+) + 2 hydrogen sulfide + 2 5'-deoxyadenosine + 2 L-methionine + 2 reduced [2Fe-2S]-[ferredoxin] [RHEA:16585]

Not placed at a step:
Other members. Genes: OnM2_030021 (A0A420HZB2)
